EMBL GEMs Bizionia paragorgiae DSM 23842: Transport, Outer Membrane
Organism: Bizionia paragorgiae DSM 23842
9 reactions and 1 gene.
The model file names no subsystems; reactions are grouped by the subsystem or pathway that their identifiers have in BiGG, VMH, KEGG or MetaCyc, so a group may be only a fragment of its pathway.

1. 4-Hydroxybenzoate transport (extracellular)
   4-Hydroxybenzoate [extracellular space] <-> 4-Hydroxybenzoate [periplasm]
   Genes: WP_092135964.1

2. Arsenate transporter (extracellular to periplasm)
   Arsenate [extracellular space] <-> Arsenate [periplasm]
   Genes: WP_092135964.1

3. Catechol transport via diffusion  extracellular to periplasm
   Catechol [extracellular space] <-> Catechol [periplasm]

4. Guanine transport via diffusion (extracellular to periplasm)
   Guanine [extracellular space] <-> Guanine [periplasm]
   Genes: WP_092135964.1

5. KDO(2)-lipid IV A transport via vector (periplasm to extracellular)
   KDO(2)-lipid IV(A) [periplasm] -> KDO(2)-lipid IV(A) [extracellular space]

6. Oxalate:Formate antiporter (extracellular to periplasm)
   Oxalate [extracellular space] <-> Oxalate [periplasm]
   Genes: WP_092135964.1

7. Protoheme transport irreversible out via diffusion (periplasm to extracellular)
   Protoheme [periplasm] -> Protoheme [extracellular space]

8. Propanol transport via diffusion (extracellular to periplasm)
   1-Propanol [extracellular space] <-> 1-Propanol [periplasm]
   Genes: WP_092135964.1

9. Toluene  outer membrane porin transport
   Toluene [extracellular space] <-> Toluene [periplasm]
   Genes: WP_092135964.1